Organism: Aquaticitalea lipolytica. Proteins placed by automatic annotation (unreviewed entries).

Member: lipid IVA 3-deoxy-D-manno-octulosonic acid transferase (EC 2.4.99.12). Genes: kdtA (GCM10011531_25300, A0A8J2XI27)
  lipid IVA (E. coli) + CMP-3-deoxy-beta-D-manno-octulosonate = alpha-Kdo-(2->6)-lipid IVA (E. coli) + CMP + H(+) [RHEA:28066]

Pathway: LPS core biosynthesis (bacterial outer membrane biogenesis) in Aquaticitalea lipolytica.
